L-methionine biosynthesis via salvage pathway in Pseudonaja textilis

Class: Amino-acid biosynthesis. Proteins placed by automatic annotation (unreviewed entries).

Sub-pathway: L-methionine from S-methyl-5-thio-alpha-D-ribose 1-phosphate
Step 1 of 6: S-methyl-5-thioribose-1-phosphate isomerase (EC 5.3.1.23). Genes: MRI1 (A0A670XT13)
  5-(methylsulfanyl)-alpha-D-ribose 1-phosphate = 5-(methylsulfanyl)-D-ribulose 1-phosphate [RHEA:19989]
Step 2 of 6: methylthioribulose 1-phosphate dehydratase (EC 4.2.1.109). Genes: APIP (A0A670YKB1)
  5-(methylsulfanyl)-D-ribulose 1-phosphate = 5-methylsulfanyl-2,3-dioxopentyl phosphate + H2O [RHEA:15549]
Step 3 of 6: acireductone synthase (EC 3.1.3.77). Genes: ENOPH1 (A0A670ZSX9)
  5-methylsulfanyl-2,3-dioxopentyl phosphate + H2O = 1,2-dihydroxy-5-(methylsulfanyl)pent-1-en-3-one + phosphate [RHEA:21700]
Step 5 of 6: acireductone dioxygenase (Ni(2+)-requiring) (EC 1.13.11.53); acireductone dioxygenase (Fe(2+)-requiring) (EC 1.13.11.54). Genes: ADI1 (A0A670Z248)
  1,2-dihydroxy-5-(methylsulfanyl)pent-1-en-3-one + O2 = 3-(methylsulfanyl)propanoate + CO + formate + 2 H(+) [RHEA:14161]
  1,2-dihydroxy-5-(methylsulfanyl)pent-1-en-3-one + O2 = 4-methylsulfanyl-2-oxobutanoate + formate + 2 H(+) [RHEA:24504]
